Organism: Paraphoma chrysanthemicola. Proteins placed by automatic annotation (unreviewed entries).

Sub-pathway: D-glyceraldehyde 3-phosphate and acetaldehyde from 2-deoxy-alpha-D-ribose 1-phosphate
Step 2 of 2: deoxyribose-phosphate aldolase (EC 4.1.2.4). Genes: FB567DRAFT_199718 (A0A8K0QXQ9)
  2-deoxy-D-ribose 5-phosphate = D-glyceraldehyde 3-phosphate + acetaldehyde [RHEA:12821]

Pathway: 2-deoxy-D-ribose 1-phosphate degradation (carbohydrate degradation) in Paraphoma chrysanthemicola.
